EMBL GEMs Thermosynechococcus elongatus BP 1: Transport, extracellular
Organism: Thermosynechococcus elongatus BP 1
19 reactions and 5 genes.
The model file names no subsystems; reactions are grouped by the subsystem or pathway that their identifiers have in BiGG, VMH, KEGG or MetaCyc, so a group may be only a fragment of its pathway.

1. 4 aminobutyrate reversible transport in via proton symport
   4-Aminobutanoate [extracellular space] + H+ [extracellular space] <-> 4-Aminobutanoate [cytosol] + H+ [cytosol]

2. Acetaldehyde reversible transport
   Acetaldehyde [extracellular space] <-> Acetaldehyde [cytosol]
   Genes: none (spontaneous)

3. L arganine reversible transport via proton symport
   L-Arginine [extracellular space] + H+ [extracellular space] -> L-Arginine [cytosol] + H+ [cytosol]
   Genes: NP_681046.1

4. Lysine/Cadaverine antiporter
   1,5-Diaminopentane [cytosol] + H+ [extracellular space] + L-Lysine [extracellular space] -> H+ [cytosol] + L-Lysine [cytosol] + 1,5-Diaminopentane [extracellular space]

5. Choline transport via proton symport
   Choline [extracellular space] + H+ [extracellular space] <-> Choline [cytosol] + H+ [cytosol]

6. CO2 transporter via diffusion
   CO2 [extracellular space] <-> CO2 [cytosol]
   Genes: none (spontaneous)

7. M-diaminopimelic acid ABC transport
   ATP [cytosol] + H2O [cytosol] + Meso-2,6-Diaminoheptanedioate [extracellular space] -> Meso-2,6-Diaminoheptanedioate [cytosol] + ADP [cytosol] + H+ [cytosol] + Phosphate [cytosol]

8. Guanine reversible transport via proton symport
   Guanine [extracellular space] + H+ [extracellular space] -> Guanine [cytosol] + H+ [cytosol]
   Genes: NP_683127.1

9. H2O transport via diffusion
   H2O [extracellular space] <-> H2O [cytosol]
   Genes: none (spontaneous)

10. H2St
   Hydrogen sulfide [extracellular space] <-> Hydrogen sulfide [cytosol]
   Genes: none (spontaneous)

11. Hypoxanthine reversible transport via proton symport
   H+ [extracellular space] + Hypoxanthine [extracellular space] -> H+ [cytosol] + Hypoxanthine [cytosol]
   Genes: NP_683127.1

12. Potassium reversible transport  via proton symport
   H+ [extracellular space] + Potassium [extracellular space] -> H+ [cytosol] + Potassium [cytosol]
   Genes: NP_681328.1

13. L lactate reversible transport via proton symport
   H+ [extracellular space] + L-Lactate [extracellular space] <-> H+ [cytosol] + L-Lactate [cytosol]

14. L methionine reversible transport via proton symport
   H+ [extracellular space] + L-Methionine [extracellular space] <-> H+ [cytosol] + L-Methionine [cytosol]

15. Ammonia reversible transport
   Ammonium [extracellular space] <-> Ammonium [cytosol]
   Genes: none (spontaneous)

16. O2 transport  diffusion
   O2 [extracellular space] <-> O2 [cytosol]
   Genes: none (spontaneous)

17. Phosphate reversible transport via symport
   H+ [extracellular space] + Phosphate [extracellular space] <-> H+ [cytosol] + Phosphate [cytosol]
   Genes: NP_681125.1

18. Spermidine transport out via proton antiport
   Spermidine [cytosol] + H+ [extracellular space] -> H+ [cytosol] + Spermidine [extracellular space]
   Genes: NP_680930.1

19. Xanthine reversible transport
   Xanthine [extracellular space] <-> Xanthine [cytosol]